EMBL GEMs Caldisericum exile AZM16c01: Pyruvate metabolism
Organism: Caldisericum exile AZM16c01
4 reactions and 3 genes.
The model file names no subsystems; reactions are grouped by the subsystem or pathway that their identifiers have in BiGG, VMH, KEGG or MetaCyc, so a group may be only a fragment of its pathway.

reaction | equation | compartment | EC | gene rule | PMID
ACKr: Acetate kinase | Acetate + ATP <=> Acetyl phosphate + ADP | cytosol | 2.7.2.15 | WP_014452927.1 | -
PTAr: Phosphotransacetylase | Acetyl-CoA + Phosphate <=> Acetyl phosphate + CoA | cytosol | 2.3.1.8 | WP_014453322.1 | -
ALCD2ir: Alcohol dehydrogenase  reverse rxn  acetaldehyde   ethanol | Acetaldehyde + H+ + NADH => Ethanol + NAD+ | cytosol | 1.1.1.71 | WP_014453741.1 | -
ALCD2x: Alcohol dehydrogenase (ethanol) | Ethanol + NAD+ <=> Acetaldehyde + H+ + NADH | cytosol | 1.1.1.71 | WP_014453741.1 | -